Pathway: Glycerophospholipid metabolism - Aerococcus christensenii
KEGG pathway acg00564
Organism: Aerococcus christensenii (Prokaryotes > Bacteria > Bacilli > Aerococcus)
Genes are placed on KEGG's reference pathway by orthology. The organism may not use every step.
Class: Metabolism > Lipid metabolism

Reactions:
- Phosphatidate => CDP-diacylglycerol. CTP + Phosphatidate <=> Diphosphate + CDP-diacylglycerol (R01799, EC 2.7.7.41). Catalysed by phosphatidate cytidylyltransferase: AWM71_06985.
- sn-Glycerol 3-phosphate <=> Glycerone phosphate. sn-Glycerol 3-phosphate + NAD+ <=> Glycerone phosphate + NADH + H+ (R00842, EC 1.1.1.94). Catalysed by glycerol-3-phosphate dehydrogenase (NAD(P)+): AWM71_02595.
- 1-Acyl-sn-glycerol 3-phosphate => Phosphatidate. Phosphatidate + CoA <=> 1-Acyl-sn-glycerol 3-phosphate + Acyl-CoA (R02241, EC 2.3.1.51). Catalysed by 1-acyl-sn-glycerol-3-phosphate acyltransferase: AWM71_00590.
- sn-Glycerol 3-phosphate <=> Glycerone phosphate. sn-Glycerol 3-phosphate + NADP+ <=> Glycerone phosphate + NADPH + H+ (R00844, EC 1.1.1.94). Catalysed by glycerol-3-phosphate dehydrogenase (NAD(P)+): AWM71_02595.
- sn-Glycerol 3-phosphate <=> Glycerone phosphate. sn-Glycerol 3-phosphate + Oxygen <=> Glycerone phosphate + Hydrogen peroxide (R00846, EC 1.1.3.21). Catalysed by alpha-glycerophosphate oxidase: AWM71_06860.
- sn-Glycerol 3-phosphate => 1-Acyl-sn-glycerol 3-phosphate. Acyl phosphate + sn-Glycerol 3-phosphate <=> 1-Acyl-sn-glycerol 3-phosphate + Orthophosphate (R12241, EC 2.3.1.275). Catalysed by acyl phosphate:glycerol-3-phosphate acyltransferase: AWM71_07285.
- CDP-diacylglycerol => Phosphatidylglycerophosphate. CDP-diacylglycerol + sn-Glycerol 3-phosphate <=> CMP + Phosphatidylglycerophosphate (R01801, EC 2.7.8.5). Catalysed by CDP-diacylglycerol---glycerol-3-phosphate 3-phosphatidyltransferase: AWM71_05550.
- Phosphatidylglycerol => Cardiolipin. 2 Phosphatidylglycerol <=> Cardiolipin + Glycerol (R07390, EC 2.7.8.-). Catalysed by cardiolipin synthase A/B: AWM71_01640.
